Exchange and demand reactions in Moraxella caprae DSM 19149
Subsystem of EMBL GEMs Moraxella caprae DSM 19149, a genome-scale metabolic model of Moraxella caprae DSM 19149. It holds 112 reactions.

Boundary reactions, extracellular space, both ways: H2O; H+; 2-Phosphoglycolate; L-Leucine; 3 Hydroxyphenylacetic acid; L-Alanine; Chloride; 5-Methylthio-D-ribose; Acetoacetate; Acetaldehyde; Acetate; Choline; Phosphate; Ammonium; Adenine; 2-Oxoglutarate; L-Malate; D-Alanyl-D-alanine; L-Asparagine; L-Cysteine; D-Alanine; Glycine; L-Serine; L-Threonine; Allantoin; Fe3+; L-Lysine; L-Aspartate; Potassium; L-Proline; Methanol; Butyrate (n-C4:0); Benzoate; Calcium; Magnesium; Mn2+; Co2+; Zinc; Succinate; Formate; Cold adapted KDO(2)-lipid (A); Oxalate; CO2; Coprogen; Coprogen unloaded (no Fe(III)); Cu2+; O2; L-Glutamate; Decanoate (n-C10:0); D-Lactate; Ethanol; H2; Fe2+; Enterochelin; Fe-enterobactin; D-Fructose; Fumarate; Sn-Glycero-3-phosphoethanolamine; Glycerophosphoglycerol; Reduced glutathione; D-Glucuronate; Glycerol 3-phosphate; Glycine betaine; Glycolate; Glycerol; Oxidized glutathione; Hydrogen peroxide; Guanine; Hydrogen sulfide; Protoheme; 3-(3-hydroxy-phenyl)propionate; Hypoxanthine; Taurine; L-Isoleucine; Myo-Inositol; KDO(2)-lipid IV(A); L-alanine-L-glutamate; KDO(2)-lipid (A); L-Lactate; L-Methionine; Molybdate; Undecaprenyl diphosphate; Methanesulfonate; NMN; Nitrite; Nitrate; Octanoate (n-C8:0); (R)-Pantothenate; Propionate (n-C3:0); L-Prolinylglycine; Putrescine; Pyruvate; Sulfate; L-Tryptophan; L-Valine; Salmochelin-S4-Fe-III; Salmochelin-S4; Sulfite; Sulfur; Thymine; Toluene; Thiosulfate; Undecaprenyl phosphate; Uracil; Vanillin; Vanillate.
Boundary reactions, cytosol, leaves the system: 2-Octaprenyl-6-hydroxyphenol; 4-Hydroxy-benzyl alcohol; 5'-deoxyribose; Lipoate (protein bound); Molybdate; Siroheme.